Phytohormone action > signalling peptides > NCRP (non-cysteine-rich-peptide) category > CLE-TDIF-peptide activity > TDIF-peptide receptor (PXY)
Daucus carota, MapMan bin assignment (PLAZA 5.0)

Identifier: 11.10.1.9.2
Parent bin: Phytohormone action > signalling peptides > NCRP (non-cysteine-rich-peptide) category > CLE-TDIF-peptide activity

Genes assigned to this bin (2):
- DCAR_018116
- DCAR_014617
